Organism: Utricularia gibba
Source: MapMan bin assignment (PLAZA 5.0)

Genes assigned to this bin (2):
- unitig_27.g25106
- unitig_61.g26043

MapMan bin: Protein modification > lipidation > Cys-linked S-acylation > protein S-acyltransferase
Identifier: 18.3.3.1
Parent bin: Protein modification > lipidation > Cys-linked S-acylation
